Organism: Sorghum bicolor. Proteins placed by automatic annotation (unreviewed entries).

Sub-pathway: L-glutamate from 2-oxoglutarate and L-glutamine (NAD(+) route)
Step 1 of 1: glutamate synthase (NADH) (EC 1.4.1.14). Genes: SORBI_3003G258800 (C5XGS0), SORBI_3009G225700 (A0A1B6P9Z9)
  2 L-glutamate + NAD(+) = L-glutamine + 2-oxoglutarate + NADH + H(+) [RHEA:13753]

Pathway: L-glutamate biosynthesis via GLT pathway (amino-acid biosynthesis) in Sorghum bicolor.
